Organism: Agrilus planipennis. Proteins placed by automatic annotation (unreviewed entries).

Other members. Genes: LOC108737952 (A0A1W4X1J7)

Pathway: methylglyoxal degradation (secondary metabolite metabolism) in Agrilus planipennis.
